Cellular respiration > oxidative phosphorylation > NADH dehydrogenase complex > non-core components > alpha subcomplex > NDUFA8 component
Ostreococcus lucimarinus, MapMan bin assignment (Mercator4 X4, Ensembl Plants 39)

Identifier: 2.4.1.4.1.4
Parent bin: Cellular respiration > oxidative phosphorylation > NADH dehydrogenase complex > non-core components > alpha subcomplex

Genes assigned to this bin (1):
- OSTLU_34652 (predicted protein)
